Glycerol degradation via glycerol kinase pathway in Fusarium sporotrichioides

Class: Polyol metabolism. Proteins placed by automatic annotation (unreviewed entries).

Other members. Genes: FSPOR_5877 (A0A395S620), FSPOR_5414 (A0A395S8F8)
